Leucobacter sp. HNU
===================

Carbohydrate-active enzymes of this genome, by CAZy family (locus or protein name [GenBank protein]).
Taxonomy ID: 3236805
Lineage: cellular organisms; Bacteria; Bacillati; Actinomycetota; Actinomycetes; Micrococcales; Microbacteriaceae; Leucobacter; unclassified Leucobacter
Glycoside Hydrolases (GH) in 7 proteins; GlycosylTransferases (GT) in 36 proteins; Carbohydrate Esterases (CE) in 4 proteins

GH3 (3): AB3K78_03645 [XOU92940.1]; AB3K78_11280 [XOU91390.1]; AB3K78_01345 (fragment) [XOU93731.1]
GH65 (1): AB3K78_07685 [XOU93607.1]
GH114 (1): AB3K78_02865 (fragment) [XOU92805.1]
GH184 (2): AB3K78_01310 (fragment) [XOU92538.1]; AB3K78_06945 [XOU93773.1]
GT2 (12): AB3K78_07470 (fragment) [XOU93576.1]; AB3K78_07185 [XOU93528.1]; AB3K78_09260 [XOU91036.1]; AB3K78_12800 [XOU91663.1]; AB3K78_12900 [XOU93812.1]; AB3K78_12890 [XOU91679.1]; AB3K78_12720 [XOU91650.1]; AB3K78_14705 [XOU91997.1]; AB3K78_01905 [XOU92645.1]; AB3K78_12850 [XOU91672.1]; AB3K78_12755 (fragment) [XOU91654.1]; AB3K78_07465 (fragment) [XOU93575.1]
GT4 (8): AB3K78_14080 (fragment) [XOU91891.1]; AB3K78_05250 (fragment) [XOU93209.1]; AB3K78_12915 [XOU91683.1]; AB3K78_13465 [XOU91779.1]; AB3K78_13470 [XOU91780.1]; AB3K78_14075 (fragment) [XOU93824.1]; AB3K78_12835 [XOU91670.1]; AB3K78_12780 [XOU91659.1]
GT9 (3): AB3K78_04895 (fragment) [XOU93151.1]; AB3K78_04935 [XOU93158.1]; AB3K78_04925 [XOU93156.1]
GT20 (1): AB3K78_11615 [XOU91451.1]
GT28 (1): AB3K78_05775 (MurG) [XOU93285.1]
GT39 (2): AB3K78_01645 (fragment) [XOU93733.1]; AB3K78_01650 (fragment) [XOU92599.1]
GT51 (2): AB3K78_07215 [XOU93533.1]; AB3K78_00745 [XOU92438.1]
GT83 (1): AB3K78_07180 [XOU93527.1]
GT119 (3): AB3K78_14760 [XOU92008.1]; AB3K78_14535 [XOU91968.1]; AB3K78_04475 [XOU93077.1]
GTnc (3): AB3K78_04920 [XOU93155.1]; AB3K78_12790 (fragment) [XOU91661.1]; AB3K78_04880 [XOU93148.1]
CE4 (1): AB3K78_13360 [XOU91759.1]
CE9 (1): AB3K78_12600 [XOU91631.1]
CE14 (1): AB3K78_01835 (McA) [XOU92633.1]
CEnc (1): AB3K78_14305 [XOU91934.1]